Tetrahydrofolate interconversion in Microbispora triticiradicis

Class: One-carbon metabolism. Proteins placed by automatic annotation (unreviewed entries).

Member: glycine hydroxymethyltransferase (EC 2.1.2.1). Genes: glyA (FED44_05955, A0A5R8ZDA8)
  (6R)-5,10-methylene-5,6,7,8-tetrahydrofolate + glycine + H2O = (6S)-5,6,7,8-tetrahydrofolate + L-serine [RHEA:15481]
Member: methylenetetrahydrofolate reductase (NADH) (EC 1.5.1.54); methylenetetrahydrofolate reductase [NAD(P)H] (EC 1.5.1.20). Genes: metF (FED44_30265, A0A5R8YJU1)
  (6S)-5-methyl-5,6,7,8-tetrahydrofolate + NAD(+) = (6R)-5,10-methylene-5,6,7,8-tetrahydrofolate + NADH + H(+) [RHEA:19821]
Member: methylenetetrahydrofolate dehydrogenase (NADP(+)) (EC 1.5.1.5); methenyltetrahydrofolate cyclohydrolase (EC 3.5.4.9). Genes: folD (FED44_21320, A0A5R8YUC9)
  (6R)-5,10-methylene-5,6,7,8-tetrahydrofolate + NADP(+) = (6R)-5,10-methenyltetrahydrofolate + NADPH [RHEA:22812]
  (6R)-5,10-methenyltetrahydrofolate + H2O = (6R)-10-formyltetrahydrofolate + H(+) [RHEA:23700]
Member: methenyltetrahydrofolate cyclohydrolase (EC 3.5.4.9); methylenetetrahydrofolate dehydrogenase (NADP(+)) (EC 1.5.1.5). Genes: folD (FED44_09775, A0A5R8Z8W0)
  (6R)-5,10-methenyltetrahydrofolate + H2O = (6R)-10-formyltetrahydrofolate + H(+) [RHEA:23700]
  (6R)-5,10-methylene-5,6,7,8-tetrahydrofolate + NADP(+) = (6R)-5,10-methenyltetrahydrofolate + NADPH [RHEA:22812]
